Ribosome - Helicobacter pylori 26695
KEGG pathway hpy03010
Organism: Helicobacter pylori 26695 (Prokaryotes > Bacteria > Campylobacterota > Helicobacter)
Genes are placed on KEGG's reference pathway by orthology. The organism may not use every step.
Class: Genetic Information Processing > Translation

Genes:
* HP_r04: 16S ribosomal RNA [K01977]
* HP_r07: 16S ribosomal RNA [K01977]
* HP_r01: 23S ribosomal RNA [K01980]
* HP_r06: 23S ribosomal RNA [K01980]
* HP_r02: 5S ribosomal RNA [K01985]
* HP_r03: 5S ribosomal RNA [K01985]
* HP_r05: 5S ribosomal RNA [K01985]
* HP_0399: ribosomal protein S1 (rps1) [K02945]
* HP_1554: ribosomal protein S2 (rps2) [K02967]
* HP_1313: ribosomal protein S3 (rps3) [K02982]
* HP_1294: ribosomal protein S4 (rps4) [K02986]
* HP_1302: ribosomal protein S5 (rps5) [K02988]
* HP_1246: ribosomal protein S6 (rps6) [K02990]
* HP_1196: ribosomal protein S7 (rps7) [K02992]
* HP_1305: ribosomal protein S8 (rps8) [K02994]
* HP_0083: ribosomal protein S9 (rps9) [K02996]
* HP_1320: ribosomal protein S10 (rps10) [K02946]
* HP_1295: ribosomal protein S11 (rps11) [K02948]
* HP_1197: ribosomal protein S12 (rps12) [K02950]
* HP_1296: ribosomal protein S13 (rps13) [K02952]
* HP_1306: ribosomal protein S14 (rpS14) [K02954]
* HP_1040: ribosomal protein S15 (rps15) [K02956]
* HP_1151: ribosomal protein S16 (rpS16) [K02959]
* HP_1310: ribosomal protein S17 (rps17) [K02961]
* HP_1244: ribosomal protein S18 (rps18) [K02963]
* HP_1315: ribosomal protein S19 (rps19) [K02965]
* HP_0076: ribosomal protein S20 (rps20) [K02968]
* HP_0562: ribosomal protein S21 (rps21) [K02970]
* HP_1201: ribosomal protein L1 (rpl1) [K02863]
* HP_1316: ribosomal protein L2 (rpl2) [K02886]
* HP_1319: ribosomal protein L3 (rpl3) [K02906]
* HP_1318: ribosomal protein L4 (rpl4) [K02926]
* HP_1307: ribosomal protein L5 (rpl5) [K02931]
* HP_1304: ribosomal protein L6 (rpl6) [K02933]
* HP_0514: ribosomal protein L9 (rpl9) [K02939]
* HP_1200: ribosomal protein L10 (rpl10) [K02864]
* HP_1202: ribosomal protein L11 (rpl11) [K02867]
* HP_1199: ribosomal protein L7/L12 (rpl7/l12) [K02935]
* HP_0084: ribosomal protein L13 (rpl13) [K02871]
* HP_1309: ribosomal protein L14 (rpl14) [K02874]
* HP_1301: ribosomal protein L15 (rpl15) [K02876]
* HP_1312: ribosomal protein L16 (rpl16) [K02878]
* HP_1292: ribosomal protein L17 (rpl17) [K02879]
* HP_1303: ribosomal protein L18 (rpl18) [K02881]
* HP_1147: ribosomal protein L19 (rpl19) [K02884]
* HP_0126: ribosomal protein L20 (rpl20) [K02887]
* HP_0296: ribosomal protein L21 (rpl21) [K02888]
* HP_1314: ribosomal protein L22 (rpl22) [K02890]
* HP_1317: ribosomal protein L23 (rpl23) [K02892]
* HP_1308: ribosomal protein L24 (rpl24) [K02895]
* HP_1496: general stress protein (ctc) [K02897]
* HP_0297: ribosomal protein L27 (rpl27) [K02899]
* HP_0491: ribosomal protein L28 (rpL28) [K02902]
* HP_1311: ribosomal protein L29 (rpL29) [K02904]
* HP_0551: ribosomal protein L31 (rpl31) [K02909]
* HP_0200: ribosomal protein L32 (rpl32) [K02911]
* HP_1204: ribosomal protein L33 (rpL33) [K02913]
* HP_1447: ribosomal protein L34 (rpl34) [K02914]
* HP_0125: ribosomal protein L35 (rpl35) [K02916]
* HP_1297: ribosomal protein L36 (rpl36) [K02919]
